A KEGG organism pathway
Organism: Methanosarcina siciliae C2J (Prokaryotes > Archaea > Methanobacteriota > Methanosarcina)
Projected from a reference pathway through KEGG orthologs, so not all of it need apply to this organism.

Interactions and regulation (reference wiring, genes placed by orthology)
* MSSAC_3303 [moaD]/MSSAC_3970 [moaD] binds MSSAC_0239 [moeB].
* MSSAC_3303 [moaD]/MSSAC_3970 [moaD] activates MSSAC_2189 [MOCS2B].
* MSSAC_0747 [iscS]/MSSAC_1751 [iscS]/MSSAC_1895 [iscS] activates MSSAC_0239 [moeB].
* MSSAC_0747 [iscS]/MSSAC_1751 [iscS]/MSSAC_1895 [iscS] activates MSSAC_1483 [thiI].

Genes
* MSSAC_0747: Homocysteine desulfhydrase [K04487; EC 2.8.1.7]
* MSSAC_1751: Cysteine desulfurase [K04487; EC 2.8.1.7]
* MSSAC_1895: Cysteine desulfurase [K04487; EC 2.8.1.7]
* MSSAC_2189: Molybdopterin-guanine dinucleotide biosynthesis protein MobB [K03635; EC 2.8.1.12]
* MSSAC_0083: Molybdenum cofactor biosynthesis protein MoaA [K03639; EC 4.1.99.22]
* MSSAC_3303: Ubiquitin-like small archaeal modifier protein SAMP1 [K03636]
* MSSAC_3970: Molybdopterin converting factor small subunit [K03636]
* MSSAC_0239: Dinucleotide-utilizing enzymes involved in molybdopterin and thiamine biosynthesis family 2 [K21029; EC 2.7.7.80]
* MSSAC_1262: Molybdenum cofactor biosynthesis enzyme [K03637; EC 4.6.1.17]
* MSSAC_0165: Molybdenum cofactor biosynthesis protein MoaB [K03638; EC 2.7.7.75]
* MSSAC_1483: tRNA S(4)U 4-thiouridine synthase (former ThiI) [K03151; EC 2.8.1.4]
* MSSAC_1620: Ubiquitin-like small archaeal modifier protein SAMP2 [K03154]

The pathway described above: Sulfur relay system - Methanosarcina siciliae C2J
KEGG pathway msj04122
Class: Genetic Information Processing > Folding, sorting and degradation

Ubiquitin and ubiquitin-like proteins (Ubls) are signalling messengers that control many cellular functions, such as cell proliferation, apoptosis, and DNA repair. It is suggested that Ub-protein modification evolved from prokaryotic sulfurtransfer systems. Molybdenum cofactor (Moco) and thiamin are sulfur-containing cofactors whose biosynthesis includes a key sulfur transfer step that uses unique sulfur carrier proteins, MoaD and ThiS. Ubiquitin, MoaD, and ThiS are all structurally related proteins whose C-termini are activated through adenylation by homologous E1-like enzymes. s2T biosynthesis may share similar chemistry with Moco and thiamin synthesis. In Saccharomyces cerevisiae, Urm1 and Uba4 function as part of a ubl protein conjugation system, though they have sequence homology to bacterial sulfur-transfer enzymes and the ability to function in sulfur transfer.
